A KEGG organism pathway
Organism: Brasilonema sennae (Prokaryotes > Bacteria > Cyanobacteriota > Brasilonema)
Derived from the reference map by orthology, which does not show that the pathway is active here.
Only part of this genome's gene assignments is listed here.

## Reactions
  Sulfate <=> Adenylyl sulfate. ATP + Sulfate <=> Diphosphate + Adenylyl sulfate (R00529, EC 2.7.7.4). Catalysed by sulfate adenylyltransferase: sat (DP114_26455).
  L-Serine => O-Acetyl-L-serine. L-Serine + Acetyl-CoA <=> O-Acetyl-L-serine + CoA (R00586, EC 2.3.1.30). Catalysed by serine O-acetyltransferase: cysE (DP114_08655), DP114_18640.
  Thiosulfate => Sulfite. Thiosulfate + Cyanide ion <=> Sulfite + Thiocyanate (R01931, EC 2.8.1.1). Catalysed by thiosulfate/3-mercaptopyruvate sulfurtransferase: DP114_32325.
  Alkanesulfonate => Sulfite. Alkanesulfonate + Reduced FMN + Oxygen <=> Aldehyde + FMN + Sulfite + H2O (R07210, EC 1.14.14.5). Catalysed by FMN reductase: ssuE (DP114_15515); alkanesulfonate monooxygenase: ssuD (DP114_10710), ssuD (DP114_12825).
  Methanesulfonic acid => Sulfite. Methanesulfonic acid + Reduced FMN + Oxygen <=> FMN + Sulfite + H2O + Formaldehyde (R10206, EC 1.14.14.34, 1.14.14.5). Catalysed by FMN reductase: ssuE; alkanesulfonate monooxygenase: ssuD.

## Other genes on the map
  cysT (DP114_12540): sulfate/thiosulfate transport system permease protein [K02046]
  cysT (DP114_14205): sulfate/thiosulfate transport system permease protein [K02046]
  ssuB (DP114_12835): sulfonate transport system ATP-binding protein [K15555; EC 7.6.2.14]
  DP114_12555: sulfate ABC transporter substrate-binding protein [K23163]

This pathway is Sulfur metabolism - Brasilonema sennae.
KEGG pathway bsen00920
Class: Metabolism > Energy metabolism

Sulfur is an essential element for life and the metabolism of organic sulfur compounds plays an important role in the global sulfur cycle. Sulfur occurs in various oxidation states ranging from +6 in sulfate to -2 in sulfide (H2S). Sulfate reduction can occur in both an energy consuming assimilatory pathway and an energy producing dissimilatory pathway. The assimilatory pathway, which is found in a wide range of organisms, produces reduced sulfur compounds for the biosynthesis of S-containing amino acids and does not lead to direct excretion of sulfide. In the dissimilatory pathway, which is restricted to obligatory anaerobic bacterial and archaeal lineages, sulfate (or sulfur) is the terminal electron acceptor of the respiratory chain producing large quantities of inorganic sulfide. Both pathways start from the activation of sulfate by reaction with ATP to form adenylyl sulfate (APS). In the assimilatory pathway APS is converted to 3'-phosphoadenylyl sulfate (PAPS) and then reduced to sulfite, and sulfite is further reduced to sulfide by the assimilatory sulfite reductase. In the dissimilatory pathway APS is directly reduced to sulfite, and sulfite is further reduced to sulfide by the dissimilatory sulfite reductase. The capacity for oxidation of sulfur is quite widespread among bacteria and archaea, comprising phototrophs and chemolithoautotrophs. The SOX (sulfur-oxidation) system is a well-known sulfur oxidation pathway and is found in both photosynthetic and non-photosynthetic sulfur-oxidizing bacteria. Green sulfur bacteria and purple sulfur bacteria carry out anoxygenic photosynthesis with reduced sulfur compounds such as sulfide and elemental sulfur, as well as thiosulfate (in some species with the SOX system), as the electron donor for photoautotrophic growth. In some chemolithoautotrophic sulfur oxidizers (such as Thiobacillus denitrificans), it has been suggested that dissimilatory sulfur reduction enzymes operate in the reverse direction, forming a sulfur oxidation pathway from sulfite to APS and then to sulfate.

## Modules complete in this genome
  Cysteine biosynthesis, serine => cysteine (M00021)
